Pathway: Cyanoamino acid metabolism - Helicobacter hepaticus
KEGG pathway hhe00460
Organism: Helicobacter hepaticus (Prokaryotes > Bacteria > Campylobacterota > Helicobacter)
Genes are placed on KEGG's reference pathway by orthology. The organism may not use every step.
Class: Metabolism > Metabolism of other amino acids

[Reactions]
* L-Asparagine => L-Aspartate. L-Asparagine + H2O <=> L-Aspartate + Ammonia (R00485, EC 3.5.1.1). Catalysed by L-asparaginase: ansB (HH_0662).
* Glycine <=> L-Serine. 5,10-Methylenetetrahydrofolate + Glycine + H2O <=> Tetrahydrofolate + L-Serine (R00945, EC 2.1.2.1). Catalysed by glycine hydroxymethyltransferase: glyA (HH_1665).
